One subsystem of Gut microbiome atlas model msp_1373, a genome-scale metabolic model of unclassified Clostridiales 2 (metagenomic species pangenome msp_1373): 46 reactions.
The model file names no subsystems; reactions are grouped by the subsystem or pathway that their identifiers have in BiGG, VMH, KEGG or MetaCyc, so a group may be only a fragment of its pathway.

reaction | equation | compartment | EC | gene rule | PMID
Acetyl-CoA:carbon-dioxide ligase (ADP-forming) | ATP + Acetyl-CoA + H2CO3 ⇌ ADP + Phosphate + H+ + Malonyl-CoA | cytosol | 6.4.1.2 | - | -
malonyl-ACP:[acyl-carrier-protein] transferase | Malonyl-CoA + ACP ⇌ CoA + Malonyl-acyl-carrierprotein- | cytosol | 2.3.1.0, 2.3.1.39, 2.3.1.85, 2.3.1.86 | - | -
Octanoyl-[acyl-carrier protein]:malonyl-[acyl-carrier-protein] | H+ + Octanoyl-ACP + Malonyl-acyl-carrierprotein- → CO2 + 3-oxodecanoyl-acp + ACP | cytosol | 2.3.1.41, 2.3.1.85, 2.3.1.86, 2.3.1.179, 2.3.1.180 | - | -
(3R)-3-Hydroxydecanoyl-[acyl-carrier-protein]:NADP+ oxidoreductase | NADPH + H+ + 3-oxodecanoyl-acp → NADP + (R)-3-Hydroxydecanoyl-[acyl-carrier protein] | cytosol | 1.1.1.100, 2.3.1.85, 2.3.1.86 | - | -
(3R)-3-Hydroxybutanoyl-[acyl-carrier-protein] hydro-lyase | (R)-3-Hydroxydecanoyl-[acyl-carrier protein] ⇌ H2O + (2E)-Decenoyl-[acp] | cytosol | 2.3.1.85, 2.3.1.86, 4.2.1.58, 4.2.1.60, 4.2.1.61 | - | -
Decanoyl-[acyl-carrier protein]:malonyl-CoA | NADH + H+ + (2E)-Decenoyl-[acp] → NAD + Decanoyl-ACP | cytosol | 1.3.1.9, 2.3.1.86 | - | -
Decanoyl-[acyl-carrier protein]:malonyl-[acyl-carrier-protein] | H+ + Decanoyl-ACP + Malonyl-acyl-carrierprotein- → CO2 + 3-oxododecanoyl-acp + ACP | cytosol | 2.3.1.41, 2.3.1.85, 2.3.1.86, 2.3.1.179, 2.3.1.180 | - | -
(3R)-3-Hydroxydodecanoyl-[acyl-carrier-protein]:NADP+ oxidoreductase | NADPH + H+ + 3-oxododecanoyl-acp → NADP + D-3-Hydroxydodecanoyl-[acp] | cytosol | 1.1.1.100, 2.3.1.85, 2.3.1.86 | - | -
(3R)-3-Hydroxybutanoyl-[acyl-carrier-protein] hydro-lyase | D-3-Hydroxydodecanoyl-[acp] ⇌ H2O + (2E)-Dodecenoyl-[acp] | cytosol | 2.3.1.85, 2.3.1.86, 4.2.1.58, 4.2.1.60, 4.2.1.61 | - | -
Dodecanoyl-[acyl-carrier protein]:malonyl-CoA | NADH + H+ + (2E)-Dodecenoyl-[acp] → NAD + Dodecanoyl-ACP | cytosol | 1.3.1.9, 2.3.1.86 | - | -
dodecanoyl-[acyl-carrier-protein]:malonyl-[acyl-carrier-protein] | H+ + Dodecanoyl-ACP + Malonyl-acyl-carrierprotein- → CO2 + 3-oxotetradecanoyl-acp + ACP | cytosol | 2.3.1.41, 2.3.1.85, 2.3.1.86, 2.3.1.179, 2.3.1.180 | - | -
(3R)-3-Hydroxytetradecanoyl-[acyl-carrier-protein]:NADP+ | NADPH + H+ + 3-oxotetradecanoyl-acp → NADP + HMA | cytosol | 1.1.1.100, 2.3.1.85, 2.3.1.86 | - | -
(3R)-3-Hydroxypalmitoyl-[acyl-carrier-protein] hydro-lyase | HMA ⇌ H2O + (2E)-Tetradecenoyl-[acp] | cytosol | 2.3.1.85, 2.3.1.86, 4.2.1.61 | - | -
Tetradecanoyl-[acyl-carrier protein]:malonyl-CoA | NADH + H+ + (2E)-Tetradecenoyl-[acp] → NAD + Myristoyl-ACP | cytosol | 1.3.1.9, 2.3.1.86 | - | -
Tetradecanoyl-[acyl-carrier protein]:malonyl-[acyl-carrier-protein] | H+ + Myristoyl-ACP + Malonyl-acyl-carrierprotein- → CO2 + 3-oxohexadecanoyl-acp + ACP | cytosol | 2.3.1.41, 2.3.1.85, 2.3.1.86, 2.3.1.179, 2.3.1.180 | - | -
(3R)-3-Hydroxypalmitoyl-[acyl-carrier-protein]:NADP+ oxidoreductase | NADPH + H+ + 3-oxohexadecanoyl-acp → NADP + R-3-hydroxypalmitoyl-acyl-carrierprotein- | cytosol | 1.1.1.100, 2.3.1.85, 2.3.1.86 | - | -
(3R)-3-Hydroxypalmitoyl-[acyl-carrier-protein] hydro-lyase | R-3-hydroxypalmitoyl-acyl-carrierprotein- ⇌ H2O + (2E)-Hexadecenoyl-[acp] | cytosol | 2.3.1.85, 2.3.1.86, 4.2.1.61 | - | -
Hexadecanoyl-[acyl-carrier protein]:malonyl-CoA | NADH + H+ + (2E)-Hexadecenoyl-[acp] → NAD + hexadecanoyl-acp | cytosol | 1.3.1.9, 2.3.1.86 | - | -
Hexadecanoyl-[acyl-carrier protein:malonyl-CoA | NADPH + H+ + (2E)-Hexadecenoyl-[acp] → NADP + hexadecanoyl-acp | cytosol | 1.3.1.10, 2.3.1.85 | - | -
Tetradecanoyl-[acyl-carrier protein]:malonyl-CoA | NADPH + H+ + (2E)-Tetradecenoyl-[acp] → NADP + Myristoyl-ACP | cytosol | 1.3.1.10, 2.3.1.85 | - | -
Dodecanoyl-[acyl-carrier-protein] hydrolase | H2O + Dodecanoyl-ACP → H+ + ddca + ACP | cytosol | 3.1.2.21, 3.1.2.14 | - | -
Dodecanoyl-[acyl-carrier protein]: malonyl-CoA | NADPH + H+ + (2E)-Dodecenoyl-[acp] → NADP + Dodecanoyl-ACP | cytosol | 1.3.1.10, 2.3.1.85 | - | -
fatty-acyl-ACP hydrolase | H2O + Decanoyl-ACP → H+ + Decanoate + ACP | cytosol | 3.1.2.14, 3.1.2.- | - | -
Decanoyl-[acyl-carrier protein]:malonyl-CoA | NADPH + H+ + (2E)-Decenoyl-[acp] → NADP + Decanoyl-ACP | cytosol | 1.3.1.10, 2.3.1.85 | - | -
butyryl-[acyl-carrier protein]:malonyl-[acyl-carrier-protein] | H+ + Butyryl-ACP + Malonyl-acyl-carrierprotein- → CO2 + 3-Oxohexanoyl-[acp] + ACP | cytosol | 2.3.1.41, 2.3.1.85, 2.3.1.86, 2.3.1.179, 2.3.1.180 | - | -
(3R)-3-Hydroxyhexanoyl-[acyl-carrier-protein]:NADP+ oxidoreductase | NADPH + H+ + 3-Oxohexanoyl-[acp] → NADP + D-3-Hydroxyhexanoyl-[acp] | cytosol | 1.1.1.100, 2.3.1.85, 2.3.1.86 | - | -
(3R)-3-Hydroxybutanoyl-[acyl-carrier-protein] hydro-lyase | D-3-Hydroxyhexanoyl-[acp] ⇌ H2O + (2E)-Hexenoyl-[acp] | cytosol | 2.3.1.85, 2.3.1.86, 4.2.1.58 | - | -
Hexanoyl-[acyl-carrier protein]:malonyl-CoA | NADH + H+ + (2E)-Hexenoyl-[acp] → NAD + Hexanoyl-ACP | cytosol | 1.3.1.9, 2.3.1.86 | - | -
hexanoyl-[acyl-carrier protein]:malonyl-[acyl-carrier-protein] | H+ + Hexanoyl-ACP + Malonyl-acyl-carrierprotein- → CO2 + 3-oxooctanoyl-acp + ACP | cytosol | 2.3.1.41, 2.3.1.85, 2.3.1.86, 2.3.1.179, 2.3.1.180 | - | -
(3R)-3-Hydroxyoctanoyl-[acyl-carrier-protein]:NADP+ oxidoreductase | NADPH + H+ + 3-oxooctanoyl-acp → NADP + (R)-3-Hydroxyoctanoyl-[acyl-carrier protein] | cytosol | 1.1.1.100, 2.3.1.85, 2.3.1.86 | - | -
(3R)-3-Hydroxybutanoyl-[acyl-carrier-protein] hydro-lyase | (R)-3-Hydroxyoctanoyl-[acyl-carrier protein] ⇌ H2O + (2E)-Octenoyl-[acp] | cytosol | 2.3.1.85, 2.3.1.86, 4.2.1.58, 4.2.1.59, 4.2.1.61 | - | -
Octanoyl-[acyl-carrier protein]:malonyl-CoA | NADH + H+ + (2E)-Octenoyl-[acp] → NAD + Octanoyl-ACP | cytosol | 1.3.1.9, 2.3.1.86 | - | -
fatty-acyl-ACP hydrolase | H2O + Octanoyl-ACP → H+ + octanoate + ACP | cytosol | 3.1.2.14, 3.1.2.- | - | -
Octanoyl-[acyl-carrier protein]:malonyl-CoA | NADPH + H+ + (2E)-Octenoyl-[acp] → NADP + Octanoyl-ACP | cytosol | 1.3.1.10, 2.3.1.85 | - | -
Hexanoyl-[acyl-carrier protein]:oxoacyl- and enoyl-reducing and | NADPH + H+ + (2E)-Hexenoyl-[acp] → NADP + Hexanoyl-ACP | cytosol | 1.3.1.10, 2.3.1.85 | - | -
Acyl-[acyl-carrier-protein]:malonyl-[acyl-carrier-protein] | H+ + Malonyl-acyl-carrierprotein- + Acetyl-ACP → CO2 + Acetoacetyl-ACP + ACP | cytosol | 2.3.1.41, 2.3.1.85, 2.3.1.86, 2.3.1.179, 2.3.1.180 | - | -
(3R)-3-Hydroxybutanoyl-[acyl-carrier protein]:NADP+ oxidoreductase | NADP + (R)-3-Hydroxybutanoyl-[acyl-carrier protein] ⇌ NADPH + H+ + Acetoacetyl-ACP | cytosol | 1.1.1.100, 2.3.1.85, 2.3.1.86 | - | -
Palmitate:CoA ligase (AMP-forming) | ATP + CoA + H+ + Palmitate → PPi + AMP + Palmitoyl-CoA | cytosol | 6.2.1.3 | - | -
(3R)-3-Hydroxybutanoyl-[acyl-carrier-protein] hydro-lyase | (R)-3-Hydroxybutanoyl-[acyl-carrier protein] ⇌ H2O + But-2-enoyl-[acyl-carrier protein] | cytosol | 4.2.1.58 | - | -
Butyryl-[acyl-carrier protein]:malonyl-CoA | NADH + H+ + But-2-enoyl-[acyl-carrier protein] → NAD + Butyryl-ACP | cytosol | 1.3.1.9, 2.3.1.86 | - | -
Butyryl-[acyl-carrier protein]:malonyl-CoA | NADPH + H+ + But-2-enoyl-[acyl-carrier protein] → NADP + Butyryl-ACP | cytosol | 1.3.1.10 | - | -
Oleoyl-[acyl-carrier-protein] hydrolase | H2O + Octadecenoyl-ACP → H+ + Oleate + ACP | cytosol | 3.1.2.14 | - | -
3oxoacyl-acp reductase (c18:0) | NADPH + H+ + 3-Oxostearoyl-[acp] → NADP + 3-Hydroxystearoyl-[acp] | cytosol | 1.1.1.100 | - | -
3hydroxyacyl-acp dehydratase (c18:0) | H2O + (2E)-Octadecenoyl-[acp] → 3-Hydroxystearoyl-[acp] | cytosol | 4.2.1.- | - | -
rxn07579 | NADH + H+ + (2E)-Octadecenoyl-[acp] → NAD + Stearoyl-[acyl-carrier protein] | cytosol | 1.3.1.- | - | -
fatty-acyl-ACP hydrolase | H2O + Octadecanoyl-ACP → H+ + ocdca + ACP | cytosol | 3.1.2.14 | - | -

Subsystem: Fatty acid biosynthesis